Organism: Aegilops tauschii
Source: MapMan bin assignment (PLAZA 5.0)

Genes assigned to this bin (1):
- AET3Gv20667700

MapMan bin: DNA damage response > base excision repair (BER) > DNA phosphatase (ZDP)
Identifier: 14.5.6
Parent bin: DNA damage response > base excision repair (BER)
